MapMan bin: Redox homeostasis > glutathione-based redox regulation > glutathione degradation
Species: Trifolium pratense
Database: MapMan bin assignment (PLAZA 5.0)
Identifier: 10.3.2
Parent bin: Redox homeostasis > glutathione-based redox regulation
Child terms with annotated genes: Redox homeostasis > glutathione-based redox regulation > glutathione degradation > gamma-glutamyl cyclotransferase (2); Redox homeostasis > glutathione-based redox regulation > glutathione degradation > oxoprolinase (1); Redox homeostasis > glutathione-based redox regulation > glutathione degradation > deaminated-glutathione amidase (1)

Redox homeostasis > glutathione-based redox regulation > glutathione degradation > gamma-glutamyl cyclotransferase (2):
- TPR.G12446
- TPR.G25804

Redox homeostasis > glutathione-based redox regulation > glutathione degradation > oxoprolinase (1):
- TPR.G2837

Redox homeostasis > glutathione-based redox regulation > glutathione degradation > deaminated-glutathione amidase (1):
TPR.G10398
